A KEGG organism pathway
Organism: Solibaculum mannosilyticum (Prokaryotes > Bacteria > Clostridia > Solibaculum)
The steps and any description are KEGG's general ones. This genome's genes are matched to them by orthology.
Only part of this genome's gene assignments is listed here.

Interactions and regulation (reference wiring, genes placed by orthology):
- Key: -> activation, -| inhibition, => induced expression, =| repressed expression, --- binding, -+- dissociation, ..> indirect effect, -/- lost interaction, ... state change.
- D-Ribose -> rbsB

Genes:
- rbsB (C12CBH8_20180): LacI family transcriptional regulator [K10439]

Name of this pathway: Bacterial chemotaxis - Solibaculum mannosilyticum
KEGG pathway sman02030
Class: Cellular Processes > Cell motility
